AGORA2 Lachnospiraceae nov ERR1022480: Fructose and mannose metabolism
Organism: Lachnospiraceae nov ERR1022480
5 reactions and 7 genes.
Reactions are grouped by the subsystem they have in other AGORA2 strains.

1. D-Fructose 1-Phosphate D-Glyceraldehyde-3-Phosphate-Lyase (FBA2), EC 4.1.2.13
   D-Fructose 1-phosphate ⇌ Dihydroxyacetone phosphate + D-Glyceraldehyde  (cytoplasm)
   Genes: ERR1022480.contigs.RAST.CDS.1513 or ERR1022480.contigs.RAST.CDS.2430 or ERR1022480.contigs.RAST.CDS.2538

2. mannitol-1-phosphate 5-dehydrogenase (M1PD), EC 1.1.1.17
   D-Mannitol 1-phosphate + NAD+ ⇌ D-Fructose 6-phosphate + H+ + NADH  (cytoplasm)
   Genes: ERR1022480.contigs.RAST.CDS.365

3. Mannose-6-Phosphate Isomerase (MAN6PI), EC 5.3.1.8
   D-Mannose 6-phosphate ⇌ D-Fructose 6-phosphate  (cytoplasm)
   Genes: ERR1022480.contigs.RAST.CDS.2146

4. sorbitol-6-phosphate dehydrogenase (SBTPD), EC 1.1.1.140
   NAD+ + D-Sorbitol 6-phosphate ⇌ D-Fructose 6-phosphate + H+ + NADH  (cytoplasm)
   Genes: ERR1022480.contigs.RAST.CDS.2177

5. Phosphomannomutase (PMANM), EC 5.4.2.8
   D-Mannose 1-phosphate ⇌ D-Mannose 6-phosphate  (cytoplasm)
   Genes: ERR1022480.contigs.RAST.CDS.2427

Genes: ERR1022480.contigs.RAST.CDS.1513, ERR1022480.contigs.RAST.CDS.2430, ERR1022480.contigs.RAST.CDS.2538, ERR1022480.contigs.RAST.CDS.365, ERR1022480.contigs.RAST.CDS.2146, ERR1022480.contigs.RAST.CDS.2427, ERR1022480.contigs.RAST.CDS.2177